L-homocysteine biosynthesis in Martelella alba

Class: Amino-acid biosynthesis. Proteins placed by automatic annotation (unreviewed entries).

Sub-pathway: L-homocysteine from S-adenosyl-L-homocysteine
Step 1 of 1: adenosylhomocysteinase (EC 3.13.2.1). Genes: ahcY (FJU08_06240, A0A506UG16)
  S-adenosyl-L-homocysteine + H2O = L-homocysteine + adenosine [RHEA:21708]
